Organism: Vreelandella sulfidaeris. Proteins placed by automatic annotation (unreviewed entries).

Sub-pathway: spermidine from putrescine
Step 1 of 1: spermidine synthase (EC 2.5.1.16). Genes: speE (DQ400_14645, A0A365TKG2)
  S-adenosyl 3-(methylsulfanyl)propylamine + putrescine = S-methyl-5'-thioadenosine + spermidine + H(+) [RHEA:12721]

Pathway: spermidine biosynthesis (amine and polyamine biosynthesis) in Vreelandella sulfidaeris.
